MapMan bin: Lipid metabolism > glycerolipid biosynthesis > phosphatidylethanolamine > CDP-ethanolamine pathway > aminoalcohol phosphotransferase
Species: Sorghum bicolor
Database: MapMan bin assignment (PLAZA 5.0)
Identifier: 5.2.4.1.4
Parent bin: Lipid metabolism > glycerolipid biosynthesis > phosphatidylethanolamine > CDP-ethanolamine pathway

Genes assigned to this bin (2):
- LOC8070747 (choline/ethanolaminephosphotransferase 1)
- LOC8068243 (choline/ethanolaminephosphotransferase 1)
